A KEGG organism pathway
Organism: Candidatus Methanoplasma termitum (Prokaryotes > Archaea > Thermoplasmatota > Methanoplasma)
The steps and any description are KEGG's general ones. This genome's genes are matched to them by orthology.

[Reactions]
- (Z)-But-2-ene-1,2,3-tricarboxylate <=> (2S,3R)-3-Hydroxybutane-1,2,3-tricarboxylate. (2S,3R)-3-Hydroxybutane-1,2,3-tricarboxylate <=> (Z)-But-2-ene-1,2,3-tricarboxylate + H2O (R04425, EC 4.2.1.99). Catalysed by aconitate hydratase A / 2-methylisocitrate dehydratase: Mpt1_c02920.
- Propanoyl-CoA <=> Propionyladenylate. Propionyladenylate + CoA <=> AMP + Propanoyl-CoA (R00926, EC 6.2.1.1). Catalysed by acetyl-CoA synthetase: acsA1 (Mpt1_c02160), acsA3 (Mpt1_c07470).
- Propionyladenylate <=> Propanoate. ATP + Propanoate <=> Diphosphate + Propionyladenylate (R01354, EC 6.2.1.1). Catalysed by acetyl-CoA synthetase: acsA1, acsA3.
- Propanoate <=> Propanoyl-CoA. ATP + Propanoate + CoA <=> ADP + Orthophosphate + Propanoyl-CoA (R00920, EC 6.2.1.13). Catalysed by acetate---CoA ligase (ADP-forming): Mpt1_c02450.
- Propanoyl-CoA => 2-Oxobutanoate. 2 Oxidized ferredoxin + 2-Oxobutanoate + CoA <=> 2 Reduced ferredoxin + Propanoyl-CoA + CO2 + 2 H+ (R01199, EC 1.2.7.1). Catalysed by pyruvate ferredoxin oxidoreductase alpha subunit: porA (Mpt1_c07640); pyruvate ferredoxin oxidoreductase beta subunit: porB (Mpt1_c07630); pyruvate ferredoxin oxidoreductase delta subunit: porD (Mpt1_c07650); pyruvate ferredoxin oxidoreductase gamma subunit: porG (Mpt1_c07660).

Name of this pathway: Propanoate metabolism - Candidatus Methanoplasma termitum
KEGG pathway mear00640
Class: Metabolism > Carbohydrate metabolism
